Organism: Notoacmeibacter ruber. Proteins placed by automatic annotation (unreviewed entries).

Sub-pathway: betaine from betaine aldehyde
Step 1 of 1: betaine-aldehyde dehydrogenase (EC 1.2.1.8). Genes: betB (D8780_06495, A0A3L7JGK2)
  betaine aldehyde + NAD(+) + H2O = glycine betaine + NADH + 2 H(+) [RHEA:15305]
Step 1 of 1: betaine-aldehyde dehydrogenase (EC 1.2.1.8); choline dehydrogenase (EC 1.1.99.1). Genes: betA (D8780_06500, A0A3L7JB96)
  betaine aldehyde + NAD(+) + H2O = glycine betaine + NADH + 2 H(+) [RHEA:15305]
  choline + A = betaine aldehyde + AH2 [RHEA:17433]

Not placed at a step:
Other members. Genes: betI (D8780_06485, A0A3L7JBT5)

Pathway: betaine biosynthesis via choline pathway (amine and polyamine biosynthesis) in Notoacmeibacter ruber.
